# Protein homeostasis > proteolysis > serine-type peptidase activities > chloroplast Clp-type protease complex > proteolytic core component ClpP1/3-6

Organism: Miscanthus sinensis
Source: MapMan bin assignment (PLAZA 5.0)

Genes assigned to this bin (6):
- Misin08G315900
- Misin01G381900
- Misin01G264300
- Misin07G531600
- Misin06G150800
- Misin02G368100

Identifier: 19.4.2.9.1
Parent bin: Protein homeostasis > proteolysis > serine-type peptidase activities > chloroplast Clp-type protease complex
